4 hydroxyphenylacetate catabolism in Paracoccus versutus DSM 582
Subsystem of EMBL GEMs Paracoccus versutus DSM 582, a genome-scale metabolic model of Paracoccus versutus DSM 582. It holds 7 reactions and 8 genes.
The model file names no subsystems; reactions are grouped by the subsystem or pathway that their identifiers have in BiGG, VMH, KEGG or MetaCyc, so a group may be only a fragment of its pathway.

1. 4 hydroxyphenylacetate 3 monooxygenase FADH2 (4HOXPACMOF), EC 1.14.14.9
   FADH2 + O2 + 4-Hydroxyphenylacetate → FAD + H2O + 3-4-Dihydroxyphenylacetate  (cytosol)
   Genes: WP_036753801.1 or WP_036758288.1

2. 3 4 dihydroxyphenylacetate 2 3 dioxygenase (DHPDO), EC 1.13.11.15
   O2 + 3-4-Dihydroxyphenylacetate → H+ + 2-Hydroxy-5-carboxymethylmuconate-Semialdehyde  (cytosol)
   Genes: WP_036749719.1

3. 4 carboxy 2 hydroxymuconate 6 semialdehyde dehydrogenase (CMCMSAD), EC 1.2.1.60
   H2O + NAD+ + 2-Hydroxy-5-carboxymethylmuconate-Semialdehyde → 2 H+ + NADH + 5-Carboxymethyl-2-hydroxymuconate  (cytosol)
   Genes: WP_036761010.1

4. 4 hydroxyphenylacetate 3 monooxygenase nadh (HPA3MO), EC 1.14.14.9
   H+ + NADH + O2 + 4-Hydroxyphenylacetate → H2O + NAD+ + 3-4-Dihydroxyphenylacetate  (cytosol)
   Genes: WP_036753801.1 or WP_036758288.1

5. 5 carboxy 2 oxohept 3 enedioate decarboxylation (OPTCCL)
   H+ + 5-Carboxy-2-oxohept-3-enedioate → CO2 + 2-Hydroxyhepta-2-4-dienedioate  (cytosol)
   Genes: WP_036750816.1 or WP_036757527.1 or WP_036757596.1

6. 2hh24dd hydratase (2HH24DDH)
   H2O + 2-Hydroxyhepta-2-4-dienedioate → 4-Hydroxy-2-ketopimelate  (cytosol)

7. 4h2kpi Lyase (4H2KPILY), EC 4.1.2.52
   4-Hydroxy-2-ketopimelate → Pyruvate + Succinic semialdehyde  (cytosol)
   Genes: WP_036754049.1